Gut microbiome atlas model msp_0314: Glyoxylate and dicarboxylate metabolism
Organism: unclassified Christensenellaceae-Catabacteriaceae (metagenomic species pangenome msp_0314)
11 reactions.
The model file names no subsystems; reactions are grouped by the subsystem or pathway that their identifiers have in BiGG, VMH, KEGG or MetaCyc, so a group may be only a fragment of its pathway.

1. 4-Hydroxy-2-oxoglutarate glyoxylate-lyase (rxn00328), EC 4.1.3.16, 4.1.1.3, 4.1.2.14
   4-Hydroxy-2-oxoglutarate -> Pyruvate + Glyoxalate  (cytosol)

2. Glycolate:NADP+ oxidoreductase (rxn00324), EC 1.1.1.79, 1.1.1.26
   NADPH + Glyoxalate + H+ -> NADP + Glycolate  (cytosol)

3. (S)-2-Hydroxy-acid:oxygen 2-oxidoreductase (rxn00333), EC 1.1.3.15
   O2 + Glycolate -> H2O2 + Glyoxalate  (cytosol)

4. Glycolate:NAD+ oxidoreductase (rxn00512), EC 1.1.1.26, 1.1.1.29
   NADH + Glyoxalate + H+ -> NAD + Glycolate  (cytosol)

5. Formate:NAD+ oxidoreductase (rxn00371), EC 1.2.1.2
   NAD + Formate -> NADH + CO2  (cytosol)

6. glycine synthase (rxn00908), EC 2.1.2.10
   NAD + Glycine + Tetrahydrofolate <-> NADH + CO2 + NH3 + 5-10-Methylenetetrahydrofolate  (cytosol)

7. glycolaldehyde:NAD+ oxidoreductase (rxn00979), EC 1.2.1.21
   H2O + NAD + Glycolaldehyde -> NADH + 2 H+ + Glycolate  (cytosol)

8. 2-Phosphoglycolate phosphohydrolase (rxn00980), EC 3.1.3.18
   H2O + 2-Phosphoglycolate -> Phosphate + H+ + Glycolate  (cytosol)

9. (R)-Glycerate:NAD+ oxidoreductase (rxn01280), EC 1.1.1.60
   NADH + H+ + Tartronate semialdehyde -> NAD + Glycerate  (cytosol)

10. (R)-Glycerate:NADP+ oxidoreductase (rxn01281), EC 1.1.1.60
   NADPH + H+ + Tartronate semialdehyde -> NADP + Glycerate  (cytosol)

11. L-Glutamate:ferredoxin oxidoreductase (transaminating) (rxn12822), EC 1.4.7.1
   2-Oxoglutarate + L-Glutamine + 2 H+ + 2 Reducedferredoxin -> 2 L-Glutamate + 2 Oxidizedferredoxin  (cytosol)